Complex: Predicted complex KLRD1-OSBPL3-OSBPL6
Organism: Homo sapiens
Complex Portal accession: CPX-17395

Components:
- KLRD1 (Natural killer cells antigen CD94, UniProt Q13241)
- OSBPL6 (Oxysterol-binding protein-related protein 6, UniProt Q9BZF3)
- OSBPL3 (Oxysterol-binding protein-related protein 3, UniProt Q9H4L5)

hu.MAP: huMAP3_03632.1
Evidence: machine learning method evidence used in automatic assertion (ECO:0008004)